Organism: Gallibacterium anatis UMN179, genome GCF_000209675.1 (Gammaproteobacteria); 1 of 37 orthologous groups of one pathway present.

- MltE, Lytic murein transglycosylase or regulatory protein (may contain LysM/invasin domain), includes type III secretion system proteins IagB/IpgF/YsaH (COG0741): UMN179_RS02850 (WP_013745391.1, 679 aa), UMN179_RS06485 (WP_013746079.1, 361 aa)
Not found in this genome: FlgN (COG3418), LcrH (COG6021), LcrQ (COG6030), SctA (COG6009), SctB (COG6010), SctD (COG6011), SctE (COG5613), SctF (COG6012), SctG (COG3126), SctI (COG6013), SctJ (COG4669), SctK (COG6014), SctL (COG1317), SctN (COG1157), SctO (COG6015), SctP (COG6016), SctQ (COG1886), SctR (COG4790), SctS (COG4794), SctT (COG4791), SctU (COG4792), SctV (COG4789), SctW (COG6017), SycN (COG6023), TyeA (COG6024), YlqH (COG2257), YopE (COG6025), YopH (COG5599), YopM (COG4886), YopP (COG6026), YopR (COG6028), YopT (COG6029), YscB (COG6020), YscE (COG6019), YscG (COG6018), YscX (COG6022)

Pathway or system: Type III secretion system.
